157792.3 (emmamglass/ProbioticsAndWomensHealth): Fluorobenzoate degradation
Organism: Halopseudomonas xiamenensis
13 reactions and 12 genes.
The model file names no subsystems; reactions are grouped by the subsystem or pathway that their identifiers have in BiGG, VMH, KEGG or MetaCyc, so a group may be only a fragment of its pathway.
Identifiers like pzh:CX676_12385 are KEGG genes, often of other species, which seem to stand in for this genome's matching genes.

1. 4-fluorobenzoate,NADH:oxygen oxidoreductase (1,2-hydroxylating) (rxn07898_c), EC 1.14.12.10
   4-Fluorobenzoate + NADH + O2 + H+ ⇌ 4-Fluorocyclohexadiene-cis,cis-1,2-diol-1-carboxylate + NAD  (cytosol)
   Genes: pzh:CX676_12385 or hoh:Hoch_5279 or mhc:MARHY0280 or zdf:AN401_00180 or zdf:AN401_00175

2. 4-Fluorocyclohexadiene-Cis,Cis-1,2-Diol-1-Carboxylate:Nad+Oxidoreductase (Decarboxylating) (rxn07901_c), EC 1.3.1.25
   NAD + 4-Fluorocyclohexadiene-cis,cis-1,2-diol-1-carboxylate ⇌ 4-Fluorocatechol + NADH + CO2  (cytosol)
   Genes: mhc:MARHY0281

3. 5-Fluorocyclohexadiene-Cis,Cis-1,2-Diol-1-Carboxylate:Nad+Oxidoreductase (Decarboxylating) (rxn07900_c), EC 1.3.1.25
   NAD + 5-Fluorocyclohexadiene-cis,cis-1,2-diol-1-carboxylate ⇌ NADH + CO2 + 4-Fluorocatechol  (cytosol)
   Genes: mhc:MARHY0281

4. 4-fluorocatechol:oxygen 1,2-oxidoreductase (rxn07903_c), EC 1.13.11.1
   O2 + 4-Fluorocatechol ⇌ 3-Fluoro-cis,cis-muconate + 2 H+  (cytosol)
   Genes: mhc:MARHY0277

5. 2-fluorobenzoate,NADH:oxygen oxidoreductase (1,2-hydroxylating) (rxn07889_c), EC 1.14.12.10
   2-Fluorobenzoate + NADH + O2 + H+ ⇌ 2-Fluorocyclohexadiene-cis,cis-1,2-diol-1-carboxylate + NAD  (cytosol)
   Genes: pzh:CX676_12385 or hoh:Hoch_5279 or mhc:MARHY0280 or zdf:AN401_00180 or zdf:AN401_00175

6. 3-fluorobenzoate,NADH:oxygen oxidoreductase (1,2-hydroxylating) (rxn07896_c), EC 1.14.12.10
   3-Fluorobenzoate + NADH + O2 + H+ ⇌ 3-Fluorocyclohexadiene-cis,cis-1,2-diol-1-carboxylate + NAD  (cytosol)
   Genes: pzh:CX676_12385 or hoh:Hoch_5279 or mhc:MARHY0280 or zdf:AN401_00180 or zdf:AN401_00175

7. 3-Fluorocyclohexadiene-Cis,Cis-1,2-Diol-1-Carboxylate:Nad+Oxidoreductase (Decarboxylating) (rxn07899_c), EC 1.3.1.25
   NAD + 3-Fluorocyclohexadiene-cis,cis-1,2-diol-1-carboxylate ⇌ 3-Fluorocatechol + NADH + CO2  (cytosol)
   Genes: mhc:MARHY0281

8. 3-fluorocatechol:oxygen 1,2-oxidoreductase (rxn07902_c), EC 1.13.11.1
   O2 + 3-Fluorocatechol ⇌ 2-Fluoro-cis,cis-muconate + 2 H+  (cytosol)
   Genes: mhc:MARHY0277

9. 2-fluorobenzoate,NADH:oxygen oxidoreductase (1,2-hydroxylating) (rxn07890_c), EC 1.14.12.10
   NADH + O2 + H+ + 2-Fluorobenzoate ⇌ 6-Fluorocyclohexadiene-cis,cis-1,2-diol-1-carboxylate + NAD  (cytosol)
   Genes: pzh:CX676_12385 or hoh:Hoch_5279 or mhc:MARHY0280 or zdf:AN401_00180 or zdf:AN401_00175

10. 3-fluorobenzoate,NADH:oxygen oxidoreductase (1,2-hydroxylating) (rxn07897_c), EC 1.14.12.10
   NADH + O2 + H+ + 3-Fluorobenzoate ⇌ 5-Fluorocyclohexadiene-cis,cis-1,2-diol-1-carboxylate + NAD  (cytosol)
   Genes: pzh:CX676_12385 or hoh:Hoch_5279 or mhc:MARHY0280 or zdf:AN401_00180 or zdf:AN401_00175

11. 5-fluoromuconolactone lactonohydrolase (rxn07908_c), EC 3.1.1.45
   5-Fluoromuconolactone + H2O ⇌ F- + 2 H+ + Maleylacetate  (cytosol)
   Genes: xba:C7S18_18470 or cwa:CwatDRAFT_4727 or nir:NSED_02970 or srub:C2R22_03425

12. 4-fluoromuconolactone lactonohydrolase (rxn07909_c), EC 3.1.1.45
   4-Fluoromuconolactone + H2O ⇌ 2 H+ + F- + Maleylacetate  (cytosol)
   Genes: xba:C7S18_18470 or cwa:CwatDRAFT_4727 or nir:NSED_02970 or srub:C2R22_03425

13. 4-fluoromuconolactone lyase (decyclizing) (rxn07904_c), EC 5.5.1.1
   4-Fluoromuconolactone → 3-Fluoro-cis,cis-muconate + H+  (cytosol)
   Genes: mhc:MARHY0275

Genes: pzh:CX676_12385, hoh:Hoch_5279, mhc:MARHY0280, zdf:AN401_00180, zdf:AN401_00175, xba:C7S18_18470, cwa:CwatDRAFT_4727, nir:NSED_02970, srub:C2R22_03425, mhc:MARHY0275, mhc:MARHY0281, mhc:MARHY0277